AMP biosynthesis via de novo pathway in Salegentibacter flavus

Class: Purine metabolism. Proteins placed by automatic annotation (unreviewed entries).

Sub-pathway: AMP from IMP
Step 1 of 2: adenylosuccinate synthase (EC 6.3.4.4). Genes: purA (SAMN05660413_02585, A0A1I5BW35)
  IMP + L-aspartate + GTP = N(6)-(1,2-dicarboxyethyl)-AMP + GDP + phosphate + 2 H(+) [RHEA:15753]
Step 2 of 2: adenylosuccinate lyase (EC 4.3.2.2). Genes: SAMN05660413_00817 (A0A1I4YKT1)
  N(6)-(1,2-dicarboxyethyl)-AMP = fumarate + AMP [RHEA:16853]
  (2S)-2-[5-amino-1-(5-phospho-beta-D-ribosyl)imidazole-4-carboxamido]succinate = 5-amino-1-(5-phospho-beta-D-ribosyl)imidazole-4-carboxamide + fumarate [RHEA:23920]
